Organism: Drosophila persimilis. Proteins placed by automatic annotation (unreviewed entries).

Other members. Genes: Dper\GL25858 (Dper_GL25858, B4GJJ8)

Pathway: GMP biosynthesis (purine metabolism) in Drosophila persimilis.
